Streptomycin biosynthesis - Rhizobium oryzihabitans
KEGG pathway roy00521
Organism: Rhizobium oryzihabitans (Prokaryotes > Bacteria > Alphaproteobacteria > Rhizobium)
Genes are placed on KEGG's reference pathway by orthology. The organism may not use every step.
Class: Metabolism > Biosynthesis of other secondary metabolites

[Reactions]
* D-Glucose 1-phosphate <=> D-Glucose 6-phosphate (R08639, EC 5.4.2.2). Catalysed by phosphoglucomutase: G3A56_22560.
* 1D-myo-Inositol 3-phosphate => myo-Inositol. 1D-myo-Inositol 3-phosphate + H2O <=> myo-Inositol + Orthophosphate (R01187, EC 3.1.3.25). Catalysed by myo-inositol-1(or 4)-monophosphatase: G3A56_07620, G3A56_20705, G3A56_23635, G3A56_23685, G3A56_24690.
* myo-Inositol => 2,4,6/3,5-Pentahydroxycyclohexanone. myo-Inositol + NAD+ <=> 2,4,6/3,5-Pentahydroxycyclohexanone + NADH + H+ (R01183, EC 1.1.1.18). Catalysed by myo-inositol 2-dehydrogenase / D-chiro-inositol 1-dehydrogenase: iolG (G3A56_22245), G3A56_24605.
* D-Glucose => D-Glucose 6-phosphate. ATP + D-Glucose <=> ADP + D-Glucose 6-phosphate (R00299, EC 2.7.1.2). Catalysed by glucokinase: G3A56_10580.
